L-histidine biosynthesis in Poriferisphaera corsica

Class: Amino-acid biosynthesis. Proteins placed by automatic annotation (unreviewed entries).

Sub-pathway: L-histidine from 5-phospho-alpha-D-ribose 1-diphosphate
Step 1 of 9: ATP phosphoribosyltransferase (EC 2.4.2.17). Genes: hisG (KS4_09790, A0A517YRU0)
  1-(5-phospho-beta-D-ribosyl)-ATP + diphosphate = 5-phospho-alpha-D-ribose 1-diphosphate + ATP [RHEA:18473]
Step 3 of 9: phosphoribosyl-AMP cyclohydrolase (EC 3.5.4.19); phosphoribosyl-ATP diphosphatase (EC 3.6.1.31). Genes: hisI (KS4_22890, A0A517YVI1)
  1-(5-phospho-beta-D-ribosyl)-5'-AMP + H2O = 1-(5-phospho-beta-D-ribosyl)-5-[(5-phospho-beta-D-ribosylamino)methylideneamino]imidazole-4-carboxamide [RHEA:20049]
  1-(5-phospho-beta-D-ribosyl)-ATP + H2O = 1-(5-phospho-beta-D-ribosyl)-5'-AMP + diphosphate + H(+) [RHEA:22828]
Step 4 of 9: 1-(5-phosphoribosyl)-5-[(5-phosphoribosylamino)methylideneamino]imidazole-4-carboxamide isomerase (EC 5.3.1.16). Genes: hisA (KS4_16280, A0A517YTN1)
  1-(5-phospho-beta-D-ribosyl)-5-[(5-phospho-beta-D-ribosylamino)methylideneamino]imidazole-4-carboxamide = 5-[(5-phospho-1-deoxy-D-ribulos-1-ylimino)methylamino]-1-(5-phospho-beta-D-ribosyl)imidazole-4-carboxamide [RHEA:15469]
Step 5 of 9: imidazole glycerol-phosphate synthase (EC 4.3.2.10). Genes: hisF (KS4_30060, A0A517YXI8)
  5-[(5-phospho-1-deoxy-D-ribulos-1-ylimino)methylamino]-1-(5-phospho-beta-D-ribosyl)imidazole-4-carboxamide + L-glutamine = D-erythro-1-(imidazol-4-yl)glycerol 3-phosphate + 5-amino-1-(5-phospho-beta-D-ribosyl)imidazole-4-carboxamide + L-glutamate + H(+) [RHEA:24793]
Step 5 of 9: imidazole glycerol-phosphate synthase (EC 4.3.2.10); glutaminase (EC 3.5.1.2). Genes: hisH1 (KS4_21150, A0A517YUX1)
  5-[(5-phospho-1-deoxy-D-ribulos-1-ylimino)methylamino]-1-(5-phospho-beta-D-ribosyl)imidazole-4-carboxamide + L-glutamine = D-erythro-1-(imidazol-4-yl)glycerol 3-phosphate + 5-amino-1-(5-phospho-beta-D-ribosyl)imidazole-4-carboxamide + L-glutamate + H(+) [RHEA:24793]
  L-glutamine + H2O = L-glutamate + NH4(+) [RHEA:15889]
Step 6 of 9: imidazoleglycerol-phosphate dehydratase (EC 4.2.1.19). Genes: hisB (KS4_17260, A0A517YTV7)
  D-erythro-1-(imidazol-4-yl)glycerol 3-phosphate = 3-(imidazol-4-yl)-2-oxopropyl phosphate + H2O [RHEA:11040]
Step 7 of 9: histidinol-phosphate transaminase (EC 2.6.1.9). Genes: hisC (KS4_17270, A0A517YTW7)
  L-histidinol phosphate + 2-oxoglutarate = 3-(imidazol-4-yl)-2-oxopropyl phosphate + L-glutamate [RHEA:23744]
Step 8 of 9: histidinol-phosphatase (EC 3.1.3.15). Genes: hisK (KS4_05080, A0A517YQH5)
  L-histidinol phosphate + H2O = L-histidinol + phosphate [RHEA:14465]
